Basal transcription factors - Leptidea sinapis (Wood White)
KEGG pathway lsin03022
Organism: Leptidea sinapis (Wood White) (Eukaryotes > Animals > Insects > Lepidoptera)
Genes are placed on KEGG's reference pathway by orthology. The organism may not use every step.
Class: Genetic Information Processing > Transcription

[Genes]
  TfIIA-L (126970174): transcription initiation factor IIA subunit 1 [K03122]
  TfIIA-S (126972521): transcription initiation factor IIA subunit 2 [K03123]
  TfIIB (126979924): transcription initiation factor IIB [K03124]
  Trf2 (126969266): TATA box-binding protein-like 1 [K03120]
  Tbp (126971659): TATA-box-binding protein [K03120]
  126971669: uncharacterized protein LOC126971669 [K03120]
  Taf1 (126978454): transcription initiation factor TFIID subunit 1 isoform X1 [K03125; EC 2.3.1.48, 2.7.11.1]
  Taf2 (126968973): transcription initiation factor TFIID subunit 2 [K03128]
  Taf7 (126974729): transcription initiation factor TFIID subunit 7 [K03132]
  Taf8 (126968083): transcription initiation factor TFIID subunit 8 [K14649]
  126973371: transcription initiation factor TFIID subunit 10-like [K03134]
  wda (126966846): TAF5-like RNA polymerase II p300/CBP-associated factor-associated factor 65 kDa subunit 5L [K03130]
  Taf5 (126972776): transcription initiation factor TFIID subunit 5 [K03130]
  Taf4 (126978911): transcription initiation factor TFIID subunit 4-like isoform X1 [K03129]
  Taf12 (126971983): transcription initiation factor TFIID subunit 12-like [K03126]
  126979945: transcription initiation factor TFIID subunit 12-like isoform X1 [K03126]
  Taf6 (126971256): transcription initiation factor TFIID subunit 6 isoform X1 [K03131]
  Taf9 (126965330): transcription initiation factor TFIID subunit 9 [K03133]
  Taf11 (126977516): transcription initiation factor TFIID subunit 11 [K03135]
  Taf13 (126965135): transcription initiation factor TFIID subunit 13 isoform X1 [K03127]
  TfIIEalpha (126977407): general transcription factor IIE subunit 1 [K03136]
  TfIIEbeta (126971806): transcription initiation factor IIE subunit beta [K03137]
  TfIIFalpha (126979416): general transcription factor IIF subunit 1 [K03138]
  TfIIFbeta (126969195): general transcription factor IIF subunit 2 [K03139; EC 5.6.2.-]
  Tfb1 (126971774): general transcription factor IIH subunit 1 [K03141]
  Ssl1 (126966245): general transcription factor IIH subunit 2 isoform X1 [K03142]
  Tfb4 (126979568): general transcription factor IIH subunit 3 [K03143]
  mrn (126967715): general transcription factor IIH subunit 4 isoform X1 [K03144]
  hay (126964983): general transcription and DNA repair factor IIH helicase subunit XPB isoform X1 [K10843; EC 5.6.2.4]
  Xpd (126968796): general transcription and DNA repair factor IIH helicase subunit XPD isoform X1 [K10844; EC 5.6.2.3]
  Tfb5 (126973930): general transcription factor IIH subunit 5 [K10845]
  Cdk7 (126973135): cyclin-dependent kinase 7 [K02202; EC 2.7.11.22, 2.7.11.23]
  Mat1 (126978950): CDK-activating kinase assembly factor MAT1 isoform X1 [K10842]
  CycH (126975630): cyclin-H [K06634]
